One subsystem of EMBL GEMs Pseudomonas salegens CECT 8338, a genome-scale metabolic model of Pseudomonas salegens CECT 8338: 5 reactions and 3 genes.
The model file names no subsystems; reactions are grouped by the subsystem or pathway that their identifiers have in BiGG, VMH, KEGG or MetaCyc, so a group may be only a fragment of its pathway.

- CoA + H2O => 2 H+ + Pantetheine 4'-phosphate + Adenosine 3',5'-bisphosphate in the cytosol. Acyl Carrier Protein Synthase (EC 3.6.1.-), encoded by WP_092383921.1.
- 4-Amino-5-hydroxymethyl-2-methylpyrimidine + CTP => 4-Amino-2-methyl-5-phosphomethylpyrimidine + CDP + H+ in the cytosol. Hydroxymethylpyrimidine kinase (CTP), encoded by WP_092386948.1.
- 4-Amino-5-hydroxymethyl-2-methylpyrimidine + UTP => 4-Amino-2-methyl-5-phosphomethylpyrimidine + H+ + UDP in the cytosol. Hydroxymethylpyrimidine kinase (UTP), encoded by WP_092386948.1.
- 4-Amino-5-hydroxymethyl-2-methylpyrimidine + GTP => 4-Amino-2-methyl-5-phosphomethylpyrimidine + GDP + H+ in the cytosol. Hydroxymethylpyrimidine kinase (GTP), encoded by WP_092386948.1.
- D-4'-Phosphopantothenate + CTP + L-Cysteine => N-((R)-4-Phosphopantothenoyl)-L-cysteine + CDP + H+ + Phosphate in the cytosol. Phosphopantothenate-cysteine ligase (EC 6.3.2.5), encoded by WP_092389954.1.

Genes: WP_092383921.1, WP_092386948.1, WP_092389954.1

Subsystem: Vitamins and Cofactor Biosynthesis